S-adenosyl-L-methionine biosynthesis in Aythya fuligula

Class: Amino-acid biosynthesis. Proteins placed by automatic annotation (unreviewed entries).

Sub-pathway: S-adenosyl-L-methionine from L-methionine
Step 1 of 1: methionine adenosyltransferase (EC 2.5.1.6). Genes: MAT1A (A0A6J3DA30), MAT2A (A0A6J3EDF6), LOC116500750 (A0A6J3EDQ4)
  L-methionine + ATP + H2O = S-adenosyl-L-methionine + phosphate + diphosphate [RHEA:21080]

Not placed at a step:
Other members. Genes: MAT2B (A0A6J3DN36)
